Gap junction - Struthio camelus australis (South African ostrich)
KEGG pathway scam04540
Organism: Struthio camelus australis (South African ostrich) (Eukaryotes > Animals > Birds > Palaeognathae)
The steps and any description are KEGG's general ones. This genome's genes are matched to them by orthology.
Class: Cellular Processes > Cellular community - eukaryotes

[Interactions and regulation (reference wiring, genes placed by orthology)]
* Key: -> activation, -| inhibition, => induced expression, =| repressed expression, --- binding, -+- dissociation, ..> indirect effect, -/- lost interaction, ... state change.
* LPAR1 is linked to 1-Acyl-sn-glycerol 3-phosphate (relation type not given)
* LPAR1 -> GNAI3/GNAI1/GNAI2
* GNAI3/GNAI1/GNAI2 -> HRAS/KRAS/NRAS
* HRAS/KRAS/NRAS -> RAF1
* RAF1 -> MAP2K1/MAP2K2
* MAP2K1/MAP2K2 -> MAPK1
* MAPK1 -| GJA1/GJD2 (phosphorylation)
* GJA1/GJD2 --- GJA1/GJD2; TJP1
* GJA1 --- GJA1
* EGF group (EGF, PDGFA, PDGFB, PDGFC, PDGFD) -> EGFR/PDGFRA/PDGFRB
* EGFR/PDGFRA/PDGFRB -> GRB2; SRC
* GRB2 -> SOS2/SOS1
* SOS2/SOS1 -> HRAS/KRAS/NRAS
* SRC -> MAP3K2
* SRC ..> GJA1/GJD2
* MAP3K2 -> MAP2K5
* CSNK1D -> GJA1 (phosphorylation)
* GJA1 --- TUBAL3 group (TUBAL3, 104144907 [TUBA], 104146978 [TUBA], 104147263 [TUBA], 104147376 [TUBA], 104149554 [TUBA], 104149555 [TUBA], 104138349 [TUBA], 104139265 [TUBA]); TUBB3 group (TUBB3, TUBB6, TUBB1, 104139775 [TUBB], 104146118 [TUBB], 104146119 [TUBB], 104148567 [TUBB])
* CDK1 -| GJA1/GJD2 (phosphorylation)
* DRD1 is linked to Dopamine (relation type not given)
* DRD1 -> GNAS
* GNAS -> ADCY1 group (ADCY1, ADCY2, ADCY5, ADCY7, ADCY8, ADCY9)
* ADCY1 group is linked to PRKACB via 3',5'-Cyclic AMP
* PRKACB ..> GJA1/GJD2
* DRD2 is linked to Dopamine (relation type not given)
* DRD2 -> GNAI3/GNAI1/GNAI2
* GNAI3/GNAI1/GNAI2 -| ADCY1 group
* HTR2B/HTR2C/HTR2A is linked to Serotonin (relation type not given)
* HTR2B/HTR2C/HTR2A -> GNAQ/GNA11
* GNAQ/GNA11 -> PLCB1/PLCB4/PLCB2
* PLCB1/PLCB4/PLCB2 is linked to PRKCA/PRKCB via Diacylglycerol
* PLCB1/PLCB4/PLCB2 is linked to ITPR1/ITPR2/ITPR3 via D-myo-Inositol 1,4,5-trisphosphate
* PRKCA/PRKCB ..> GJA1/GJD2
* ITPR1/ITPR2/ITPR3 is linked to PRKCA/PRKCB via Calcium cation
* GRM1/GRM5 is linked to L-Glutamate (relation type not given)
* GRM1/GRM5 -> GNAQ/GNA11
* GUCY1A3 group (GUCY1A3, GUCY1A2, GUCY1B3, 104144626 [GUCY1B]) is linked to PRKG1/PRKG2 via 3',5'-Cyclic GMP
* GUCY1A3 group is linked to Nitric oxide (relation type not given)
* PRKG1/PRKG2 ..> GJA1/GJD2

[Genes]
* GJA1 (104146273): gap junction alpha-1 protein [K07372]
* GJD2 (104145941): gap junction delta-2 protein [K07373]
* LPAR1 (104145313): lysophosphatidic acid receptor 1 [K04289]
* GNAI3 (104142540): guanine nucleotide-binding protein G(k) subunit alpha [K04630]
* GNAI1 (104147642): guanine nucleotide-binding protein G(i) subunit alpha-1 [K04630]
* GNAI2 (104142892): guanine nucleotide-binding protein G(i) subunit alpha-2 [K04630]
* PDGFA (104153975): platelet-derived growth factor subunit A [K04359]
* PDGFB (104137877): platelet-derived growth factor subunit B isoform X1 [K17386]
* PDGFC (104145629): platelet-derived growth factor C [K05450]
* PDGFD (104146435): platelet-derived growth factor D isoform X1 [K05450]
* EGF (104138015): pro-epidermal growth factor isoform X1 [K04357]
* PDGFRA (104139531): platelet-derived growth factor receptor alpha [K04363; EC 2.7.10.1]
* PDGFRB (104142203): platelet-derived growth factor receptor beta [K05089; EC 2.7.10.1]
* EGFR (104147043): epidermal growth factor receptor isoform X1 [K04361; EC 2.7.10.1]
* GRB2 (104138567): growth factor receptor-bound protein 2 [K04364]
* SOS2 (104145513): son of sevenless homolog 2 [K03099]
* SOS1 (104151819): son of sevenless homolog 1 [K03099]
* HRAS (104143715): GTPase HRas [K02833]
* KRAS (104154112): GTPase KRas isoform X1 [K07827]
* NRAS (104142365): GTPase NRas [K07828]
* RAF1 (104152703): RAF proto-oncogene serine/threonine-protein kinase [K04366; EC 2.7.11.1]
* MAP2K1 (104139226): dual specificity mitogen-activated protein kinase kinase 1 isoform X1 [K04368; EC 2.7.12.2]
* MAP2K2 (104145759): dual specificity mitogen-activated protein kinase kinase 2 isoform X1 [K04369; EC 2.7.12.2]
* MAPK1 (104138865): LOW QUALITY PROTEIN: mitogen-activated protein kinase 1 [K04371; EC 2.7.11.24]
* SRC (104141741): proto-oncogene tyrosine-protein kinase Src [K05704; EC 2.7.10.2]
* MAP3K2 (104139599): mitogen-activated protein kinase kinase kinase 2 isoform X1 [K04420; EC 2.7.11.25]
* MAP2K5 (104139220): dual specificity mitogen-activated protein kinase kinase 5 isoform X1 [K04463; EC 2.7.12.2]
* 104144907: tubulin alpha chain-like [K07374]
* TUBAL3 (104146976): tubulin alpha chain-like 3 isoform X1 [K07374]
* 104146978: tubulin alpha-1D chain-like [K07374]
* 104147263: tubulin alpha-4 chain-like [K07374]
* 104147376: tubulin alpha-4 chain [K07374]
* 104149554: tubulin alpha-8 chain-like [K07374]
* 104149555: tubulin alpha-8 chain-like [K07374]
* 104138349: tubulin alpha-3 chain [K07374]
* 104139265: tubulin alpha-8 chain [K07374]
* 104139775: tubulin beta chain [K07375]
* 104146118: tubulin beta-2 chain [K07375]
* 104146119: tubulin beta-2 chain [K07375]
* TUBB3 (104153592): tubulin beta-3 chain [K07375]
* 104148567: tubulin beta chain-like [K07375]
* TUBB6 (104151299): tubulin beta-6 chain [K07375]
* TUBB1 (104141278): tubulin beta-1 chain isoform X1 [K07375]
* CSNK1D (104140200): casein kinase I isoform delta isoform X1 [K08959; EC 2.7.11.1]
* CDK1 (104141178): cyclin-dependent kinase 1 isoform X1 [K02087; EC 2.7.11.22, 2.7.11.23]
* TJP1 (104148322): tight junction protein ZO-1 [K05701]
* DRD1 (104138967): D(1A) dopamine receptor [K04144]
* GNAS (104141271): guanine nucleotide-binding protein G(s) subunit alpha [K04632]
* DRD2 (104138556): D(2) dopamine receptor [K04145]
* ADCY1 (104150331): adenylate cyclase type 1 [K08041; EC 4.6.1.1]
* ADCY2 (104137842): adenylate cyclase type 2 [K08042; EC 4.6.1.1]
* ADCY5 (104151125): LOW QUALITY PROTEIN: adenylate cyclase type 5 [K08045; EC 4.6.1.1]
* ADCY7 (104146325): adenylate cyclase type 7 isoform X1 [K08047; EC 4.6.1.1]
* ADCY8 (104153703): adenylate cyclase type 8 [K08048; EC 4.6.1.1]
* ADCY9 (104143916): adenylate cyclase type 9 [K08049; EC 4.6.1.1]
* PRKACB (104143004): cAMP-dependent protein kinase catalytic subunit beta isoform X1 [K04345; EC 2.7.11.11]
* HTR2B (104148820): 5-hydroxytryptamine receptor 2B [K04157]
* HTR2C (104150588): 5-hydroxytryptamine receptor 2C isoform X1 [K04157]
* HTR2A (104146546): 5-hydroxytryptamine receptor 2A isoform X1 [K04157]
* GRM1 (104140181): metabotropic glutamate receptor 1 [K04603]
* GRM5 (104153273): metabotropic glutamate receptor 5 isoform X1 [K04604]
* GNA11 (104151006): guanine nucleotide-binding protein subunit alpha-11 [K04635]
* GNAQ (104146280): guanine nucleotide-binding protein G(q) subunit alpha [K04634]
* PLCB1 (104143465): 1-phosphatidylinositol 4,5-bisphosphate phosphodiesterase beta-1 [K05858; EC 3.1.4.11]
* PLCB4 (104143466): 1-phosphatidylinositol 4,5-bisphosphate phosphodiesterase beta-4 isoform X1 [K05858; EC 3.1.4.11]
* PLCB2 (104141500): 1-phosphatidylinositol 4,5-bisphosphate phosphodiesterase beta-2 [K05858; EC 3.1.4.11]
* ITPR1 (104153263): inositol 1,4,5-trisphosphate receptor type 1 [K04958]
* ITPR2 (104154123): inositol 1,4,5-trisphosphate receptor type 2 [K04959]
* ITPR3 (104142092): LOW QUALITY PROTEIN: inositol 1,4,5-trisphosphate receptor type 3 [K04960]
* PRKCA (104146830): protein kinase C alpha type [K02677; EC 2.7.11.13]
* PRKCB (104139169): protein kinase C beta type [K19662; EC 2.7.11.13]
* GUCY1A3 (104145553): guanylate cyclase soluble subunit alpha-3 [K12318; EC 4.6.1.2]
* GUCY1A2 (104149926): guanylate cyclase soluble subunit alpha-2 [K12318; EC 4.6.1.2]
* GUCY1B3 (104145554): guanylate cyclase soluble subunit beta-1 [K12319; EC 4.6.1.2]
* 104144626: guanylate cyclase soluble subunit beta-2-like [K12319; EC 4.6.1.2]
* PRKG1 (104144237): cGMP-dependent protein kinase 1 isoform X1 [K07376; EC 2.7.11.12]
* PRKG2 (104146525): LOW QUALITY PROTEIN: cGMP-dependent protein kinase 2 [K19477; EC 2.7.11.12]
